One subsystem of 2763672.3 (emmamglass/ProbioticsAndWomensHealth), a genome-scale metabolic model of Simiaoa sunii: 19 reactions and 23 genes.
The model file names no subsystems; reactions are grouped by the subsystem or pathway that their identifiers have in BiGG, VMH, KEGG or MetaCyc, so a group may be only a fragment of its pathway.
Identifiers like ate:Athe_1322 are KEGG genes, often of other species, which seem to stand in for this genome's matching genes.

1. L-O-Phosphoserine phosphohydrolase, EC 3.1.3.3
   phosphoserine + H2O → L-Serine + Phosphate  (cytosol)
   Genes: ate:Athe_1322 or eel:EUBELI_20125

2. L-Serine Ammonia-Lyase, EC 4.2.1.13, 4.3.1.17, 4.3.1.19
   L-Serine → NH3 + Pyruvate  (cytosol)
   Genes: rbp:B6259_05300 or era:ERE_15820 or rgn:RGna_04035

3. Tryptophan Synthase, EC 4.2.1.20
   L-Serine + Indoleglycerol phosphate ⇌ H2O + L-Tryptophan + Glyceraldehyde3-phosphate  (cytosol)
   Genes: dai:Desaci_0852 or med:MELS_0251

4. 5,10-Methylenetetrahydrofolate:glycine hydroxymethyltransferase, EC 2.1.2.1
   L-Serine + Tetrahydrofolate ⇌ H2O + Glycine + 5-10-Methylenetetrahydrofolate  (cytosol)
   Genes: rix:RO1_04060

5. Rxn0-5234.M.Chlamyexp.L-Allo-Threonine, EC 4.1.2.48, 4.1.2.49, 4.1.2.5
   L-Allothreonine ⇌ Glycine + Acetaldehyde  (cytosol)
   Genes: cct:CC1_00430

6. Threonine Aldolase, EC 4.1.2.5
   L-Threonine ⇌ Glycine + Acetaldehyde  (cytosol)
   Genes: cct:CC1_00430

7. Aspartate Kinase, EC 2.7.2.4
   ATP + L-Aspartate ⇌ 4-Phospho-L-aspartate + ADP  (cytosol)
   Genes: cpy:Cphy_2352

8. Aspartate-Semialdehyde Dehydrogenase, EC 1.2.1.11
   NADPH + H+ + 4-Phospho-L-aspartate ⇌ L-Aspartate4-semialdehyde + NADP + Phosphate  (cytosol)
   Genes: rim:ROI_24570 or kci:CKCE_0405

9. Homoserine Dehydrogenase, EC 1.1.1.3
   NAD + L-Homoserine ⇌ NADH + H+ + L-Aspartate4-semialdehyde  (cytosol)
   Genes: bprs:CK3_18620 or bpro:PMF13cell1_00911

10. Homoserine Dehydrogenase, EC 1.1.1.3
   NADP + L-Homoserine ⇌ NADPH + H+ + L-Aspartate4-semialdehyde  (cytosol)
   Genes: bprs:CK3_18620 or bpro:PMF13cell1_00911

11. SARCOX-RXN, EC 1.5.3.1
   Sarcosine + H2O + O2 → Formaldehyde + H2O2 + Glycine  (cytosol)
   Genes: ctc:CTC_02435

12. ATP:L-homoserine O-phosphotransferase, EC 2.7.1.39
   ATP + L-Homoserine → O-Phospho-L-homoserine + ADP + H+  (cytosol)
   Genes: eel:EUBELI_20125

13. O-Phospho-L-homoserine phospho-lyase (adding water), EC 4.2.3.1, 4.2.99.2
   H2O + O-Phospho-L-homoserine → Phosphate + L-Threonine  (cytosol)
   Genes: tpie:A7C91_06780 or eel:EUBELI_01364

14. L-serine dehydratase, EC 4.3.1.19
   L-Threonine → NH3 + 2-Oxobutyrate  (cytosol)
   Genes: era:ERE_15820

15. D-Glycerate Dehydrogenase, EC 1.1.1.26, 1.1.1.29, 1.1.1.81
   Glycerate + NAD ⇌ NADH + H+ + Hydroxypyruvate  (cytosol)
   Genes: bhu:bhn_I0868

16. Phosphoglycerate Dehydrogenase, EC 1.1.1.95
   NAD + 3-Phosphoglycerate ⇌ 3-Phosphonooxypyruvate + NADH + H+  (cytosol)
   Genes: ccb:Clocel_2018

17. 3Php Transaminase, EC 2.6.1.52
   2-Oxoglutarate + phosphoserine ⇌ L-Glutamate + 3-Phosphonooxypyruvate  (cytosol)
   Genes: anr:Ana3638_14440

18. R09800, EC 3.5.4.44
   Ectoine + H2O ⇌ (2S)-2-acetamido-4-aminobutanoate  (cytosol)
   Genes: suam:BOO69_15095

19. N2-acetyl-L-2,4-diaminobutanoate amidohydrolase, EC 3.5.1.-, 3.5.1.125
   (2S)-2-acetamido-4-aminobutanoate + H2O ⇌ L-2,4-Diaminobutyrate + Acetate  (cytosol)
   Genes: pbk:Back11_62870 or haa:A5892_06420

Genes: ate:Athe_1322, eel:EUBELI_20125, pbk:Back11_62870, haa:A5892_06420, cpy:Cphy_2352, cct:CC1_00430, rim:ROI_24570, kci:CKCE_0405, ctc:CTC_02435, rbp:B6259_05300, era:ERE_15820, rgn:RGna_04035, dai:Desaci_0852, med:MELS_0251, bprs:CK3_18620, bpro:PMF13cell1_00911, bhu:bhn_I0868, rix:RO1_04060, ccb:Clocel_2018, anr:Ana3638_14440, tpie:A7C91_06780, eel:EUBELI_01364, suam:BOO69_15095

Subsystem: Glycine, serine and threonine metabolism